Pathway: Folate biosynthesis - Pseudomonas oryziphila
KEGG pathway pory00790
Organism: Pseudomonas oryziphila (Prokaryotes > Bacteria > other Gammaproteobacteria > Pseudomonas)
The steps and any description are KEGG's general ones. This genome's genes are matched to them by orthology.
Class: Metabolism > Metabolism of cofactors and vitamins

## PreQ1 biosynthesis, GTP => 7-Aminomethyl-7-deazaguanine (module M00988, complete in this genome)
1. GTP => Formamidopyrimidine nucleoside triphosphate. GTP + H2O <=> Formamidopyrimidine nucleoside triphosphate (R00428, EC 3.5.4.16). Catalysed by GTP cyclohydrolase IA: folE (EJA05_07670); GTP cyclohydrolase IB: EJA05_27925.
2. Formamidopyrimidine nucleoside triphosphate => 2,5-Diaminopyrimidine nucleoside triphosphate. Formamidopyrimidine nucleoside triphosphate + H2O <=> 2,5-Diaminopyrimidine nucleoside triphosphate + Formate (R05046, EC 3.5.4.16). Catalysed by GTP cyclohydrolase IA: folE; GTP cyclohydrolase IB: EJA05_27925.
3. 2,5-Diaminopyrimidine nucleoside triphosphate <=> 2,5-Diamino-6-(5'-triphosphoryl-3',4'-trihydroxy-2'-oxopentyl)-amino-4-oxopyrimidine (R05048, EC 3.5.4.16). Catalysed by GTP cyclohydrolase IA: folE; GTP cyclohydrolase IB: EJA05_27925.
4. 2,5-Diamino-6-(5'-triphosphoryl-3',4'-trihydroxy-2'-oxopentyl)-amino-4-oxopyrimidine => 7,8-Dihydroneopterin 3'-triphosphate. 7,8-Dihydroneopterin 3'-triphosphate + H2O <=> 2,5-Diamino-6-(5'-triphosphoryl-3',4'-trihydroxy-2'-oxopentyl)-amino-4-oxopyrimidine (R04639, EC 3.5.4.16). Catalysed by GTP cyclohydrolase IA: folE; GTP cyclohydrolase IB: EJA05_27925.
5. 7,8-Dihydroneopterin 3'-triphosphate => 6-Carboxy-5,6,7,8-tetrahydropterin. 7,8-Dihydroneopterin 3'-triphosphate + H2O <=> 6-Carboxy-5,6,7,8-tetrahydropterin + Acetaldehyde + Triphosphate (R09959, EC 4.1.2.50). Catalysed by 6-pyruvoyltetrahydropterin/6-carboxytetrahydropterin synthase: queD (EJA05_10205).
6. 6-Carboxy-5,6,7,8-tetrahydropterin => 7-Carboxy-7-carbaguanine. 6-Carboxy-5,6,7,8-tetrahydropterin <=> 7-Carboxy-7-carbaguanine + Ammonia (R10002, EC 4.3.99.3). Catalysed by 7-carboxy-7-deazaguanine synthase: queE (EJA05_21545).
7. 7-Carboxy-7-carbaguanine => 7-Cyano-7-carbaguanine. 2 ATP + Ammonia + 7-Carboxy-7-carbaguanine <=> 2 AMP + 2 Diphosphate + 7-Cyano-7-carbaguanine (R09978, EC 6.3.4.20). Catalysed by 7-cyano-7-deazaguanine synthase: queC (EJA05_21540).
8. 7-Cyano-7-carbaguanine => 7-Aminomethyl-7-carbaguanine. 7-Aminomethyl-7-carbaguanine + 2 NADP+ <=> 7-Cyano-7-carbaguanine + 2 NADPH + 2 H+ (R07605, EC 1.7.1.13). Catalysed by 7-cyano-7-deazaguanine reductase: queF (EJA05_09205).

## Molybdenum cofactor biosynthesis, GTP => molybdenum cofactor (module M00880, complete in this genome)
1. GTP => (8S)-3',8-Cyclo-7,8-dihydroguanosine 5'-triphosphate. GTP + S-Adenosyl-L-methionine + Reduced acceptor <=> (8S)-3',8-Cyclo-7,8-dihydroguanosine 5'-triphosphate + 5'-Deoxyadenosine + L-Methionine + Acceptor (R09394, EC 4.1.99.22). Catalysed by GTP 3',8-cyclase: moaA (EJA05_07160), EJA05_08185.
2. (8S)-3',8-Cyclo-7,8-dihydroguanosine 5'-triphosphate => Precursor Z. (8S)-3',8-Cyclo-7,8-dihydroguanosine 5'-triphosphate + H2O <=> Precursor Z + Diphosphate (R11372, EC 4.6.1.17). Catalysed by cyclic pyranopterin monophosphate synthase: moaC (EJA05_04825).
3. Precursor Z => Molybdopterin. Precursor Z + 2 Thiocarboxy-[sulfur-carrier protein] <=> Molybdopterin + 2 Sulfur-carrier protein (R09395, EC 2.8.1.12). Catalysed by molybdopterin synthase catalytic subunit: moaE (EJA05_04835).
4. Molybdopterin => Adenylated molybdopterin. ATP + Molybdopterin <=> Diphosphate + Adenylated molybdopterin (R09726, EC 2.7.7.75). Catalysed by molybdopterin adenylyltransferase: moaB (EJA05_20950), moaB (EJA05_09010).
5. Adenylated molybdopterin => Molybdoenzyme molybdenum cofactor. Adenylated molybdopterin + Molybdate <=> Molybdoenzyme molybdenum cofactor + AMP + H2O (R09735, EC 2.10.1.1). Catalysed by molybdopterin molybdotransferase: EJA05_09015.

## Tetrahydrofolate biosynthesis, GTP => THF (module M00126, partly present)
1. GTP => Formamidopyrimidine nucleoside triphosphate. Reaction R00428 (folE, EJA05_27925), as in step 1 of module M00988.
2. Formamidopyrimidine nucleoside triphosphate => 2,5-Diaminopyrimidine nucleoside triphosphate. Reaction R05046 (folE, EJA05_27925), as in step 2 of module M00988.
3. 2,5-Diaminopyrimidine nucleoside triphosphate => 2,5-Diamino-6-(5'-triphosphoryl-3',4'-trihydroxy-2'-oxopentyl)-amino-4-oxopyrimidine. Reaction R05048 (folE, EJA05_27925), as in step 3 of module M00988.
4. 2,5-Diamino-6-(5'-triphosphoryl-3',4'-trihydroxy-2'-oxopentyl)-amino-4-oxopyrimidine => 7,8-Dihydroneopterin 3'-triphosphate. Reaction R04639 (folE, EJA05_27925), as in step 4 of module M00988.
5. 7,8-Dihydroneopterin 3'-triphosphate => Dihydroneopterin phosphate. Reaction R04638. No gene is listed for this step.
6. Dihydroneopterin phosphate => 7,8-Dihydroneopterin. Reaction R04621. No gene is listed for this step.
7. 7,8-Dihydroneopterin => 6-(Hydroxymethyl)-7,8-dihydropterin. 7,8-Dihydroneopterin <=> Glycolaldehyde + 6-(Hydroxymethyl)-7,8-dihydropterin (R03504, EC 4.1.2.25). Catalysed by 7,8-dihydroneopterin aldolase/epimerase/oxygenase: folB (EJA05_02185).
8. 6-(Hydroxymethyl)-7,8-dihydropterin => 6-Hydroxymethyl-7,8-dihydropterin diphosphate. ATP + 6-(Hydroxymethyl)-7,8-dihydropterin <=> AMP + 6-Hydroxymethyl-7,8-dihydropterin diphosphate (R03503, EC 2.7.6.3). Catalysed by 2-amino-4-hydroxy-6-hydroxymethyldihydropteridine diphosphokinase: folK (EJA05_02190), folK (EJA05_03985).
9. From the product of step 7: 6-(Hydroxymethyl)-7,8-dihydropterin => Dihydropteroate. 6-(Hydroxymethyl)-7,8-dihydropterin + 4-Aminobenzoate <=> Dihydropteroate + H2O (R03066, EC 2.5.1.15). Catalysed by dihydropteroate synthase: folP (EJA05_03870).
10. From the product of step 8: 6-Hydroxymethyl-7,8-dihydropterin diphosphate => Dihydropteroate. 6-Hydroxymethyl-7,8-dihydropterin diphosphate + 4-Aminobenzoate <=> Diphosphate + Dihydropteroate (R03067, EC 2.5.1.15). Catalysed by dihydropteroate synthase: folP.
11. Dihydropteroate => Dihydrofolate. ATP + Dihydropteroate + L-Glutamate <=> ADP + Orthophosphate + Dihydrofolate (R02237, EC 6.3.2.12, 6.3.2.17). Catalysed by dihydrofolate synthase / folylpolyglutamate synthase: EJA05_08355.
12. Dihydrofolate <=> Tetrahydrofolate. Tetrahydrofolate + NAD+ <=> Dihydrofolate + NADH + H+ (R00936, EC 1.5.1.3). Catalysed by dihydrofolate reductase: EJA05_26820; dihydromonapterin reductase / dihydrofolate reductase: EJA05_04520. Alternatively: Tetrahydrofolate + NADP+ <=> Dihydrofolate + NADPH + H+ (R00939, EC 1.5.1.3). Catalysed by dihydrofolate reductase: EJA05_26820; dihydromonapterin reductase / dihydrofolate reductase: EJA05_04520.

## Further reactions
GTP => 2,5-Diamino-6-(5-phospho-D-ribosylamino)pyrimidin-4(3H)-one. GTP + 4 H2O <=> Formate + 2,5-Diamino-6-(5-phospho-D-ribosylamino)pyrimidin-4(3H)-one + 2 Orthophosphate (R00425, EC 3.5.4.25). Catalysed by GTP cyclohydrolase II: ribA (EJA05_03100); 3,4-dihydroxy 2-butanone 4-phosphate synthase / GTP cyclohydrolase II: ribB (EJA05_03070), EJA05_12300.
7,8-Dihydroneopterin 3'-triphosphate => 6-Pyruvoyltetrahydropterin. 7,8-Dihydroneopterin 3'-triphosphate <=> 6-Pyruvoyltetrahydropterin + Triphosphate (R04286, EC 4.2.3.12). Catalysed by 6-pyruvoyltetrahydropterin/6-carboxytetrahydropterin synthase: queD.
7,8-Dihydroneopterin => 7,8-Dihydroxanthopterin. 7,8-Dihydroneopterin + Oxygen <=> 7,8-Dihydroxanthopterin + Formate + Glycolaldehyde (R11037, EC 1.13.11.81). Catalysed by 7,8-dihydroneopterin aldolase/epimerase/oxygenase: folB.
7,8-Dihydroneopterin <=> 7,8-Dihydromonapterin (R11073, EC 5.1.99.8). Catalysed by 7,8-dihydroneopterin aldolase/epimerase/oxygenase: folB.
7,8-Dihydromonapterin => 5,6,7,8-Tetrahydromonapterin. 5,6,7,8-Tetrahydromonapterin + NADP+ <=> 7,8-Dihydromonapterin + NADPH + H+ (R11019, EC 1.5.1.50). Catalysed by dihydromonapterin reductase / dihydrofolate reductase: EJA05_04520.
Dihydrofolate <=> Folate. Dihydrofolate + NAD+ <=> Folate + NADH + H+ (R02235, EC 1.5.1.3). Catalysed by dihydrofolate reductase: EJA05_26820.
Folate => Tetrahydrofolate. Tetrahydrofolate + 2 NAD+ <=> Folate + 2 NADH + 2 H+ (R00937, EC 1.5.1.3). Catalysed by dihydrofolate reductase: EJA05_26820.
Tetrahydrofolate <=> THF-L-glutamate. ATP + Tetrahydrofolate + L-Glutamate <=> ADP + Orthophosphate + THF-L-glutamate (R00942, EC 6.3.2.17). Catalysed by dihydrofolate synthase / folylpolyglutamate synthase: EJA05_08355.
Folate => Tetrahydrofolate. Tetrahydrofolate + 2 NADP+ <=> Folate + 2 NADPH + 2 H+ (R00940, EC 1.5.1.3). Catalysed by dihydrofolate reductase: EJA05_26820.
Dihydrofolate <=> Folate. Dihydrofolate + NADP+ <=> Folate + NADPH + H+ (R02236, EC 1.5.1.3). Catalysed by dihydrofolate reductase: EJA05_26820.
Tetrahydrobiopterin => 4a-Hydroxytetrahydrobiopterin. L-Phenylalanine + Tetrahydrobiopterin + Oxygen <=> L-Tyrosine + 4a-Hydroxytetrahydrobiopterin (R07211, EC 1.14.16.1). Catalysed by phenylalanine-4-hydroxylase: EJA05_20420.
4a-Hydroxytetrahydrobiopterin => Dihydrobiopterin. 4a-Hydroxytetrahydrobiopterin <=> Dihydrobiopterin + H2O (R04734, EC 4.2.1.96). Catalysed by 4a-hydroxytetrahydrobiopterin dehydratase: EJA05_20425.
7,8-Dihydrobiopterin => Tetrahydrobiopterin. Tetrahydrobiopterin + NADP+ <=> 7,8-Dihydrobiopterin + NADPH + H+ (R11765, EC 1.5.1.3). Catalysed by dihydrofolate reductase: EJA05_26820.
Molybdoenzyme molybdenum cofactor => Guanylyl molybdenum cofactor. Molybdoenzyme molybdenum cofactor + GTP <=> Guanylyl molybdenum cofactor + Diphosphate (R11581, EC 2.7.7.77). Catalysed by molybdenum cofactor guanylyltransferase: mobA (EJA05_14450).
Molybdoenzyme molybdenum cofactor => Cytidylyl molybdenum cofactor. Molybdoenzyme molybdenum cofactor + CTP <=> Cytidylyl molybdenum cofactor + Diphosphate (R11582, EC 2.7.7.76). Catalysed by molybdenum cofactor cytidylyltransferase: EJA05_13000.
Chorismate => 4-Amino-4-deoxychorismate. Chorismate + L-Glutamine <=> 4-Amino-4-deoxychorismate + L-Glutamate (R01716, EC 2.6.1.85). Catalysed by para-aminobenzoate synthetase component I: pabB (EJA05_10145).
4-Amino-4-deoxychorismate => 4-Aminobenzoate. 4-Amino-4-deoxychorismate <=> 4-Aminobenzoate + Pyruvate (R05553, EC 4.1.3.38). Catalysed by 4-amino-4-deoxychorismate lyase: EJA05_08150.
THF-polyglutamate <=> THF-polyglutamate. ATP + THF-polyglutamate(n) + L-Glutamate <=> ADP + Orthophosphate + THF-polyglutamate(n+1) (R04241, EC 6.3.2.17). Catalysed by dihydrofolate synthase / folylpolyglutamate synthase: EJA05_08355.

## Modules complete in this genome
Molybdenum cofactor biosynthesis, GTP => molybdenum cofactor (M00880)
PreQ1 biosynthesis, GTP => 7-Aminomethyl-7-deazaguanine (M00988)
